Sucrose metabolism in Cronobacter sakazakii ATCC BAA-894

Class: Glycan biosynthesis. Proteins placed by automatic annotation (unreviewed entries).

Other members. Genes: ESA_03528 (A7MIQ6)
